Chloroalkane and chloroalkene degradation - Ideonella dechloratans
KEGG pathway idc00625
Organism: Ideonella dechloratans (Prokaryotes > Bacteria > Betaproteobacteria > Ideonella)
The steps and any description are KEGG's general ones. This genome's genes are matched to them by orthology.
Class: Metabolism > Xenobiotics biodegradation and metabolism

[Reactions]
* 2-Chloroethanol => Chloroacetaldehyde. 2-Chloroethanol + 2 Ferricytochrome c <=> Chloroacetaldehyde + 2 Ferrocytochrome c + 2 H+ (R05285, EC 1.1.2.8). Catalysed by alcohol dehydrogenase (cytochrome c): LRM40_15210.
* Chloroacetic acid => Glycolate. Chloroacetic acid + H2O <=> Glycolate + Hydrochloric acid (R05287, EC 3.8.1.2). Catalysed by 2-haloacid dehalogenase: LRM40_17750.
* trans-3-Chloro-2-propene-1-ol => trans-3-Chloroallyl aldehyde. trans-3-Chloro-2-propene-1-ol + NAD+ <=> trans-3-Chloroallyl aldehyde + NADH + H+ (R05233, EC 1.1.1.1). Catalysed by S-(hydroxymethyl)glutathione dehydrogenase / alcohol dehydrogenase: LRM40_18870; alcohol dehydrogenase, propanol-preferring: LRM40_03835; alcohol dehydrogenase: yiaY (LRM40_14430).
* cis-3-Chloro-2-propene-1-ol => cis-3-Chloroallyl aldehyde. cis-3-Chloro-2-propene-1-ol + NAD+ <=> cis-3-Chloroallyl aldehyde + NADH + H+ (R05234, EC 1.1.1.1). Catalysed by S-(hydroxymethyl)glutathione dehydrogenase / alcohol dehydrogenase: LRM40_18870; alcohol dehydrogenase, propanol-preferring: LRM40_03835; alcohol dehydrogenase: yiaY.
* Acetylene => Ethylene. Acetylene + Reduced ferredoxin + 2 H+ + ATP + H2O <=> Ethylene + Oxidized ferredoxin + ADP + Orthophosphate (R05496, EC 1.18.6.1). Catalysed by nitrogenase molybdenum-iron protein alpha chain: nifD (LRM40_03700); nitrogenase iron protein NifH: nifH (LRM40_03695); nitrogenase molybdenum-iron protein beta chain: nifK (LRM40_03705).
